Organism: Mandrillus leucophaeus. Proteins placed by automatic annotation (unreviewed entries).

Member: thymidylate synthase (EC 2.1.1.45). Genes: ENSMLEG00000033083.1 (A0A2K5YQD0)
  dUMP + (6R)-5,10-methylene-5,6,7,8-tetrahydrofolate = 7,8-dihydrofolate + dTMP [RHEA:12104]

Pathway: dTTP biosynthesis (pyrimidine metabolism) in Mandrillus leucophaeus.
